[Haemophilus] ducreyi GU2
=========================

Carbohydrate-active enzymes of this genome, by CAZy family (locus or protein name [GenBank protein]).
Taxonomy ID: 730
Lineage: cellular organisms; Bacteria; Pseudomonadati; Pseudomonadota; Gammaproteobacteria; Pasteurellales; Pasteurellaceae; Haemophilus; [Haemophilus] ducreyi
Glycoside Hydrolases (GH) in 7 proteins; GlycosylTransferases (GT) in 22 proteins; Carbohydrate Esterases (CE) in 2 proteins; Carbohydrate-Binding Modules (CBM) in 5 proteins

GH23 (4): RZ62_03180 [AKO37982.1]; RZ62_08045 (MltC) [AKO38806.1]; RZ62_05710 [AKO38412.1]; RZ62_06210 [AKO38500.1]
GH102 (1): RZ62_06540 [AKO38970.1]
GHnc (2): RZ62_08410 [AKO38865.1]; RZ62_07755 [AKO38753.1]
GT2 (5): RZ62_01805 [AKO37745.1]; RZ62_03520 [AKO38938.1]; RZ62_04920 [AKO38278.1]; RZ62_03525 [AKO38044.1]; RZ62_01440 [AKO37684.1]
GT9 (3): RZ62_02575 [AKO37876.1]; RZ62_01725 [AKO37731.1]; RZ62_04925 [AKO38279.1]
GT19 (1): RZ62_03365 (LpxB) [AKO38016.1]
GT25 (1): RZ62_03510 [AKO38936.1]
GT26 (1): RZ62_07385 [AKO38693.1]
GT28 (1): RZ62_03285 (MurG) [AKO38002.1]
GT30 (1): RZ62_01770 [AKO38922.1]
GT41 (1): RZ62_07605 [AKO38728.1]
GT51 (1): RZ62_01665 [AKO37723.1]
GT56 (1): RZ62_07395 [AKO38694.1]
GT80 (1): RZ62_00200 [AKO37475.1]
GT100 (1): RZ62_02710 [AKO37901.1]
GT119 (2): RZ62_00930 [AKO38917.1]; RZ62_08105 [AKO38816.1]
GT120 (1): RZ62_07390 [AKO38980.1]
GT129 (1): RZ62_03515 [AKO38937.1]
CE9 (1): RZ62_07430 (NagA) [AKO38699.1]
CE11 (1): RZ62_03255 (LpxC) [AKO37996.1]
CBM13 (1): RZ62_02955 (fragment) [AKO38932.1]
CBM50 (4): RZ62_02995 [AKO37951.1]; RZ62_02640 [AKO37888.1]; RZ62_03000 [AKO37952.1]; RZ62_01750 [AKO37736.1]